EMBL GEMs Microbispora rosea ATCC 12950: Nitrogen metabolism
Organism: Microbispora rosea ATCC 12950
11 reactions and 14 genes.
The model file names no subsystems; reactions are grouped by the subsystem or pathway that their identifiers have in BiGG, VMH, KEGG or MetaCyc, so a group may be only a fragment of its pathway.

reaction | equation | compartment | EC | gene rule | PMID
Allantoinase | Allantoin + H2O → Allantoate + H+ | cytosol | 3.5.2.5 | WP_076432445.1 or WP_076439206.1 | -
Carbamate kinase | ATP + CO2 + Ammonium ⇌ ADP + Carbamoyl phosphate + 2 H+ | cytosol | 2.7.2.2 | WP_083744196.1 | -
GLYCL 2 | CO2 + 5,10-Methylenetetrahydrofolate + NADH + Ammonium → Glycine + NAD+ + 5,6,7,8-Tetrahydrofolate | cytosol | 2.1.2.10 | WP_076434879.1 | -
Carboxylic acid dissociation | CO2 + H2O ⇌ Carbonic acid | cytosol | - | WP_076434620.1 | -
Nitric oxide dioxygenase | NADH + 2 Nitric oxide + 2 O2 → H+ + NAD+ + 2 Nitrate | cytosol | 1.14.12.17 | WP_076435135.1 or WP_076436894.1 | -
Ferredoxin-nitrate reductase | 2 H+ + Nitrate + 2 Reduced ferredoxin → H2O + Nitrite + 2 Oxidized ferredoxin | cytosol | 1.7.7.2 | WP_076433551.1 | -
Nitrite reductase (NADH) | 4 H+ + 3 NADH + Nitrite → H2O + 3 NAD+ + Ammonium hydroxide | cytosol | - | (WP_076436850.1 and WP_076437519.1) or (WP_076434695.1 and WP_076437516.1 and WP_076437656.1) | -
Nitrite reductase (NADPH) | 4 H+ + 3 NADPH + Nitrite → H2O + 3 NADP+ + Ammonium hydroxide | cytosol | 1.7.1.4 | (WP_076436850.1 and WP_076437519.1) or (WP_076434695.1 and WP_076437516.1 and WP_076437656.1) | -
Nitric oxide dioxygenase | NADPH + 2 Nitric oxide + 2 O2 → H+ + NADP+ + 2 Nitrate | cytosol | 1.14.12.17 | WP_076435135.1 or WP_076436894.1 | -
Nitric Oxide reductase (cytochrome b) periplasmic | Menaquinol 8 [cytosol] + 2 Nitric oxide [periplasm] → Menaquinone 8 [cytosol] + H2O [periplasm] + Nitrous oxide [periplasm] | several | - | WP_076440858.1 | -
Ureidoglycolate hydrolase | 2 H+ + H2O + (-)-Ureidoglycolate → CO2 + Glyoxylate + 2 Ammonium | cytosol | 3.5.3.19 | - | -